# Butanoate metabolism - Neisseria sicca
KEGG pathway nsc00650
Organism: Neisseria sicca (Prokaryotes > Bacteria > Betaproteobacteria > Neisseria)
Derived from the reference map by orthology, which does not show that the pathway is active here.
Class: Metabolism > Carbohydrate metabolism

## Reactions
* Succinate semialdehyde => Succinate. Succinate semialdehyde + NAD+ + H2O <=> Succinate + NADH + H+ (R00713, EC 1.2.1.16, 1.2.1.24). Catalysed by succinate-semialdehyde dehydrogenase / glutarate-semialdehyde dehydrogenase: J7445_07345; succinate-semialdehyde dehydrogenase: J7445_02725.
* Succinate semialdehyde => Succinate. Succinate semialdehyde + NADP+ + H2O <=> Succinate + NADPH + H+ (R00714, EC 1.2.1.16, 1.2.1.79). Catalysed by succinate-semialdehyde dehydrogenase / glutarate-semialdehyde dehydrogenase: J7445_07345; succinate-semialdehyde dehydrogenase: J7445_02725.
* Succinate <=> Fumarate. Quinone + Succinate <=> Hydroquinone + Fumarate (R02164, EC 1.3.5.1). Catalysed by succinate dehydrogenase flavoprotein subunit: sdhA (J7445_01970); succinate dehydrogenase iron-sulfur subunit: J7445_01975; succinate dehydrogenase cytochrome b subunit: sdhC (J7445_01960); succinate dehydrogenase membrane anchor subunit: sdhD (J7445_01965).
* Pyruvate => Acetyl-CoA. Acetyl-CoA + Formate <=> CoA + Pyruvate (R00212, EC 2.3.1.54). Catalysed by formate C-acetyltransferase: pflB (J7445_04815).
* Pyruvate => (S)-2-Acetolactate. (S)-2-Acetolactate + CO2 <=> 2 Pyruvate (R00226, EC 2.2.1.6). Catalysed by acetolactate synthase I/II/III large subunit: ilvB (J7445_08255); acetolactate synthase I/III small subunit: ilvN (J7445_08260).
* (R)-Acetoin <=> (R,R)-Butane-2,3-diol. (R,R)-Butane-2,3-diol + NAD+ <=> (R)-Acetoin + NADH + H+ (R02946, EC 1.1.1.4). Catalysed by (R,R)-butanediol dehydrogenase / meso-butanediol dehydrogenase / diacetyl reductase: J7445_01005.
* Diacetyl => (R)-Acetoin. (R)-Acetoin + NAD+ <=> Diacetyl + NADH + H+ (R02855, EC 1.1.1.303). Catalysed by (R,R)-butanediol dehydrogenase / meso-butanediol dehydrogenase / diacetyl reductase: J7445_01005.
* Butanal => Butanoyl-CoA. Butanal + CoA + NAD+ <=> Butanoyl-CoA + NADH + H+ (R01172, EC 1.2.1.10). Catalysed by acetaldehyde dehydrogenase / alcohol dehydrogenase: adhE (J7445_11065).
* meso-2,3-Butanediol <=> (S)-Acetoin. meso-2,3-Butanediol + NAD+ <=> (S)-Acetoin + NADH + H+ (R10504, EC 1.1.1.-). Catalysed by (R,R)-butanediol dehydrogenase / meso-butanediol dehydrogenase / diacetyl reductase: J7445_01005.
